MapMan bin: RNA processing > pre-mRNA splicing > U2-type-intron-specific major spliceosome > U1 small nuclear ribonucleoprotein particle (snRNP) > accessory protein activities > pre-mRNA-processing protein (PRP40C)
Species: Miscanthus sinensis
Database: MapMan bin assignment (PLAZA 5.0)
Identifier: 16.2.1.1.5.5
Parent bin: RNA processing > pre-mRNA splicing > U2-type-intron-specific major spliceosome > U1 small nuclear ribonucleoprotein particle (snRNP) > accessory protein activities

Genes assigned to this bin (3):
- Misin01G198400
- Misin02G195500
- MisinT476300
